Organism: Mus musculus (translated from human by orthology)
Evidence: text mining, prediction, high-throughput screens or automatic expansion of pathway diagrams; not curated as such by hand

Text-mined or predicted regulation:
- Transcription factors without a cited paper, each regulates transcription of [this gene product]: Cebpa, E2f4, Egr1, Ets1, Gata3, Stat1, Tfap2c [PAZAR, DoRothEA confidence D]; Ctcf [ENCODE-proximal, PAZAR, DoRothEA confidence D]; Foxa1 [HOCOMOCO, PAZAR, DoRothEA confidence C]; Nrf1 [ENCODE-proximal]

Target: Eid2
Identifier: Q6X7S9
Protein name: EP300-interacting inhibitor of differentiation 2